A KEGG organism pathway
Organism: Capricornis sumatraensis (Sumatran serow) (Eukaryotes > Animals > Mammals > Artiodactyla)
Genes are placed on KEGG's reference pathway by orthology. The organism may not use every step.

Reactions
  Caffeine => 1,7-Dimethylxanthine. Caffeine + NADPH + Oxygen + H+ <=> 1,7-Dimethylxanthine + NADP+ + Formaldehyde + H2O (R07939, EC 1.14.14.1). Catalysed by cytochrome P450 family 1 subfamily A2: CYP1A2 (138095179).
  1-Methylxanthine => 1-Methyluric acid. 1-Methylxanthine + H2O + Oxygen <=> 1-Methyluric acid + Hydrogen peroxide (R07942, EC 1.17.3.2). Catalysed by xanthine dehydrogenase/oxidase: XDH (138073179).
  1,3,7-Trimethyluric acid => 3,6,8-Trimethylallantoin. 1,3,7-Trimethyluric acid + Oxygen + 2 H2O <=> 3,6,8-Trimethylallantoin + CO2 + Hydrogen peroxide (R07981, EC 1.7.3.3). Catalysed by urate oxidase: 138073369.
  1,7-Dimethylxanthine <=> 5-Acetylamino-6-formylamino-3-methyluracil (R07940, EC 2.3.1.5). Catalysed by arylamine N-acetyltransferase: 138078417.
  1,7-Dimethylxanthine <=> 1-Methylxanthine (R07943, EC 1.14.14.1). Catalysed by cytochrome P450 family 1 subfamily A2: CYP1A2.
  1,7-Dimethylxanthine <=> 1,7-Dimethyluric acid (R07945, EC 1.14.14.1). Catalysed by cytochrome P450 family 1 subfamily A2: CYP1A2.
  1,7-Dimethylxanthine => 1,7-Dimethyluric acid. 1,7-Dimethylxanthine + Oxygen + H2O <=> 1,7-Dimethyluric acid + Hydrogen peroxide (R07977, EC 1.17.3.2). Catalysed by xanthine dehydrogenase/oxidase: XDH.
  Theobromine => 3,7-Dimethyluric acid. Theobromine + H2O + Oxygen <=> 3,7-Dimethyluric acid + Hydrogen peroxide (R07978, EC 1.17.3.2). Catalysed by xanthine dehydrogenase/oxidase: XDH.
  7-Methylxanthine => 7-Methyluric acid. 7-Methylxanthine + Oxygen + H2O <=> 7-Methyluric acid + Hydrogen peroxide (R07979, EC 1.17.3.2). Catalysed by xanthine dehydrogenase/oxidase: XDH.

The pathway described above: Caffeine metabolism - Capricornis sumatraensis (Sumatran serow)
KEGG pathway csum00232
Class: Metabolism > Biosynthesis of other secondary metabolites
